Pyruvate fermentation to lactate in Anaeromicropila herbilytica

Class: Fermentation. Proteins placed by automatic annotation (unreviewed entries).

Sub-pathway: (S)-lactate from pyruvate
Step 1 of 1: L-lactate dehydrogenase (EC 1.1.1.27). Genes: ldh3_2 (bsdtb5_41710, A0A7R7EPX3), ldh3_1 (bsdtb5_15830, A0A7R7IC31)
  (S)-lactate + NAD(+) = pyruvate + NADH + H(+) [RHEA:23444]
